A KEGG organism pathway
Organism: Shinella sp. HZN7 (Prokaryotes > Bacteria > Alphaproteobacteria > Shinella)
Genes are placed on KEGG's reference pathway by orthology. The organism may not use every step.

[Reaction sequence 1 (genes listed for only part of it)]
(1) GTP => 2,5-Diamino-6-(5-phospho-D-ribosylamino)pyrimidin-4(3H)-one. GTP + 4 H2O <=> Formate + 2,5-Diamino-6-(5-phospho-D-ribosylamino)pyrimidin-4(3H)-one + 2 Orthophosphate (R00425, EC 3.5.4.25). Catalysed by 3,4-dihydroxy 2-butanone 4-phosphate synthase / GTP cyclohydrolase II: shn_04175.
(2) 2,5-Diamino-6-(5-phospho-D-ribosylamino)pyrimidin-4(3H)-one => 5-Amino-6-(5'-phosphoribosylamino)uracil. 2,5-Diamino-6-(5-phospho-D-ribosylamino)pyrimidin-4(3H)-one + H2O <=> 5-Amino-6-(5'-phosphoribosylamino)uracil + Ammonia (R03459, EC 3.5.4.26). Catalysed by diaminohydroxyphosphoribosylaminopyrimidine deaminase / 5-amino-6-(5-phosphoribosylamino)uracil reductase: shn_06620.
(3) 5-Amino-6-(5'-phosphoribosylamino)uracil => 5-Amino-6-(5'-phospho-D-ribitylamino)uracil. 5-Amino-6-(5'-phospho-D-ribitylamino)uracil + NADP+ <=> 5-Amino-6-(5'-phosphoribosylamino)uracil + NADPH + H+ (R03458, EC 1.1.1.193). Catalysed by diaminohydroxyphosphoribosylaminopyrimidine deaminase / 5-amino-6-(5-phosphoribosylamino)uracil reductase: shn_06620.
(4) 5-Amino-6-(5'-phospho-D-ribitylamino)uracil => 5-Amino-6-(1-D-ribitylamino)uracil. Reaction R07280. No gene is listed for this step.
(5) New starting compound: D-Ribulose 5-phosphate => L-3,4-Dihydroxybutan-2-one 4-phosphate. D-Ribulose 5-phosphate <=> L-3,4-Dihydroxybutan-2-one 4-phosphate + Formate (R07281, EC 4.1.99.12). Catalysed by 3,4-dihydroxy 2-butanone 4-phosphate synthase / GTP cyclohydrolase II: shn_04175.
(6) 5-Amino-6-(1-D-ribitylamino)uracil + L-3,4-Dihydroxybutan-2-one 4-phosphate => 6,7-Dimethyl-8-(D-ribityl)lumazine. 5-Amino-6-(1-D-ribitylamino)uracil + L-3,4-Dihydroxybutan-2-one 4-phosphate <=> 6,7-Dimethyl-8-(D-ribityl)lumazine + 2 H2O + Orthophosphate (R04457, EC 2.5.1.78). Catalysed by 6,7-dimethyl-8-ribityllumazine synthase: shn_06640, shn_12000.
(7) 6,7-Dimethyl-8-(D-ribityl)lumazine => Riboflavin. 2 6,7-Dimethyl-8-(D-ribityl)lumazine <=> Riboflavin + 5-Amino-6-(1-D-ribitylamino)uracil (R00066, EC 2.5.1.9). Catalysed by riboflavin synthase: shn_06625.
(8) Riboflavin => FMN. ATP + Riboflavin <=> ADP + FMN (R00549, EC 2.7.1.26). Catalysed by riboflavin kinase / FMN adenylyltransferase: shn_03640.
(9) FMN => FAD. ATP + FMN <=> Diphosphate + FAD (R00161, EC 2.7.7.2). Catalysed by riboflavin kinase / FMN adenylyltransferase: shn_03640.

[Further reactions]
* FMN => Reduced FMN. Reduced FMN + NAD+ <=> FMN + NADH + H+ (R05705, EC 1.5.1.36). Catalysed by flavin-dependent trigonelline monooxygenase, reductase component: shn_14770.
* Reduced FMN => Dimethylbenzimidazole. Reduced FMN + Oxygen <=> Dimethylbenzimidazole + D-Erythrose 4-phosphate + H2O (R09083, EC 1.13.11.79). Catalysed by 5,6-dimethylbenzimidazole synthase: shn_09920.
* Dimethylallyl phosphate + Reduced FMN => Prenylated FMNH2. Dimethylallyl phosphate + Reduced FMN <=> Prenylated FMNH2 + Orthophosphate (R11225, EC 2.5.1.129). Catalysed by flavin prenyltransferase: shn_16610.
* FMN => Reduced FMN. Reduced FMN + NADP+ <=> FMN + NADPH + H+ (R05706, EC 1.5.1.38). Catalysed by FMN reductase: shn_25805.
* FAD => FADH2. FADH2 + NAD+ <=> FAD + NADH + H+ (R09748, EC 1.5.1.36). Catalysed by flavin-dependent trigonelline monooxygenase, reductase component: shn_14770.

[Compounds on the reference map, across all species]
FAD; GTP; FMN; D-Ribulose 5-phosphate; Dimethylallyl diphosphate; Riboflavin; Ribitol; Reduced riboflavin; 5-Amino-6-(5'-phosphoribosylamino)uracil; 2,5-Diamino-6-(5-phospho-D-ribosylamino)pyrimidin-4(3H)-one; FADH2; Prenol; Lumichrome; Reduced FMN; Dimethylbenzimidazole; 6,7-Dimethyl-8-(D-ribityl)lumazine; 5-Amino-6-(5'-phospho-D-ribitylamino)uracil; 5-Amino-6-(1-D-ribitylamino)uracil; 7-Hydroxy-6-methyl-8-ribityllumazine; L-3,4-Dihydroxybutan-2-one 4-phosphate; 2-Amino-5-formylamino-6-(5-phospho-D-ribosylamino)pyrimidin-4(3H)-one; 2,5-Diamino-6-(5-phospho-D-ribitylamino)pyrimidin-4(3H)-one; Dimethylallyl phosphate; Prenylated FMNH2

This pathway is Riboflavin metabolism - Shinella sp. HZN7.
KEGG pathway shz00740
Class: Metabolism > Metabolism of cofactors and vitamins

[Related pathways]
* Pentose phosphate pathway; Pentose and glucuronate interconversions; Purine metabolism; Porphyrin metabolism; Terpenoid backbone biosynthesis
